Pathway: Biosynthesis of various other secondary metabolites - Lysinibacillus varians
KEGG pathway lgy00997
Organism: Lysinibacillus varians (Prokaryotes > Bacteria > Bacilli > Lysinibacillus)
Genes are placed on KEGG's reference pathway by orthology. The organism may not use every step.
Class: Metabolism > Biosynthesis of other secondary metabolites

Reactions
L-2,3-Diaminopropanoate => 2-[(L-Alanin-3-ylcarbamoyl)methyl]-2-hydroxybutanedioate. ATP + L-2,3-Diaminopropanoate + Citrate <=> AMP + Diphosphate + 2-[(L-Alanin-3-ylcarbamoyl)methyl]-2-hydroxybutanedioate (R12308, EC 6.3.2.54). Catalysed by L-2,3-diaminopropanoate---citrate ligase: T479_22390.
2-[(L-Alanin-3-ylcarbamoyl)methyl]-2-hydroxybutanedioate => 2-[(2-Aminoethylcarbamoyl)methyl]-2-hydroxybutanedioate. 2-[(L-Alanin-3-ylcarbamoyl)methyl]-2-hydroxybutanedioate <=> 2-[(2-Aminoethylcarbamoyl)methyl]-2-hydroxybutanedioate + CO2 (R12309, EC 4.1.1.117). Catalysed by 2-[(L-alanin-3-ylcarbamoyl)methyl]-2-hydroxybutanedioate decarboxylase: T479_22375.
2-[(2-Aminoethylcarbamoyl)methyl]-2-hydroxybutanedioate => 2-[(L-Alanin-3-ylcarbamoyl)methyl]-3-(2-aminoethylcarbamoyl)-2-hydroxypropanoate. ATP + 2-[(2-Aminoethylcarbamoyl)methyl]-2-hydroxybutanedioate + L-2,3-Diaminopropanoate <=> AMP + Diphosphate + 2-[(L-Alanin-3-ylcarbamoyl)methyl]-3-(2-aminoethylcarbamoyl)-2-hydroxypropanoate (R12311, EC 6.3.2.55). Catalysed by 2-[(L-alanin-3-ylcarbamoyl)methyl]-3-(2-aminoethylcarbamoyl)-2-hydroxypropanoate/diaminobutyryl-citryl-ethanolamine synthase: T479_22385.
2-[(L-Alanin-3-ylcarbamoyl)methyl]-3-(2-aminoethylcarbamoyl)-2-hydroxypropanoate => Staphyloferrin B. ATP + 2-[(L-Alanin-3-ylcarbamoyl)methyl]-3-(2-aminoethylcarbamoyl)-2-hydroxypropanoate + 2-Oxoglutarate <=> AMP + Diphosphate + Staphyloferrin B (R12312, EC 6.3.2.56). Catalysed by staphyloferrin B/achromobactin synthase: T479_22370.
